Organism: Lotus japonicus
Source: MapMan bin assignment (MapMan store resource 543)

Hydroxycinnamoyl-CoA acyltransferase (3):
lotjagi6g1v0106100 lotjagi6g1v0106500 lotjagi6g1v0106600

N-acetyltransferase (1):
lotjagi6g1v0020300

MapMan bin: Polyamine metabolism > polyamine conjugation
Identifier: 8.4
Parent bin: Polyamine metabolism
Child terms with annotated genes: Polyamine metabolism > polyamine conjugation > polyamine hydroxycinnamoyl-CoA acyltransferase (3); Polyamine metabolism > polyamine conjugation > polyamine N-acetyltransferase (NATA) (1)
